ecModel_batch (Yeast-Species-GEMs, ec_Zygosaccharomyces_rouxii_GEM): Peroxisome
Organism: Zygosaccharomyces rouxii
126 reactions and 21 genes.

- 3-oxooctadecanoyl-CoA + CoA => acetyl-CoA + palmitoyl-CoA in the peroxisome. acetyl-CoA C-acyltransferase (palmitoyl-CoA) (EC 2.3.1.16), encoded by C5DSG5_ZYGRC.
- (R)-carnitine + acetyl-CoA => CoA + O-acetylcarnitine in the peroxisome. carnitine O-acetyltransferase (EC 2.3.1.7), encoded by C5DW60_ZYGRC.
- oxygen + palmitoyl-CoA => hexadec-2-enoyl-CoA + hydrogen peroxide in the peroxisome. acyl-CoA oxidase (hexadecanoyl-CoA) (EC 1.3.3.6), encoded by C5E4S2_ZYGRC.
- AMP + diphosphate + palmitoyl-CoA => ATP + CoA + palmitate in the peroxisome. fatty-acid--CoA ligase (hexadecanoate) (reversible) (EC 6.2.1.3), encoded by C5DWJ0_ZYGRC.
- ATP + CoA + palmitate => AMP + diphosphate + palmitoyl-CoA in the peroxisome. fatty-acid--CoA ligase (hexadecanoate) (EC 6.2.1.3), encoded by C5DWJ0_ZYGRC.
- 3-oxohexacosanoyl-CoA + CoA => acetyl-CoA + tetracosanoyl-CoA in the peroxisome. acetyl-CoA C-acyltransferase (tetracosanoyl-CoA) (EC 2.3.1.16), encoded by C5DSG5_ZYGRC.
- oxygen + tetracosanoyl-CoA => hydrogen peroxide + trans-tetracos-2-enoyl-CoA in the peroxisome. acyl-CoA oxidase (tetracosanoyl-CoA) (EC 1.3.3.6), encoded by C5E4S2_ZYGRC.
- 3-oxopalmitoyl-CoA + CoA => acetyl-CoA + myristoyl-CoA in the peroxisome. acetyl-CoA C-acyltransferase (myristoyl-CoA) (EC 2.3.1.16), encoded by C5DSG5_ZYGRC.
- myristoyl-CoA + oxygen => hydrogen peroxide + trans-tetradec-2-enoyl-CoA in the peroxisome. acyl-CoA oxidase (tetradecanoyl-CoA) (EC 1.3.3.6), encoded by C5E4S2_ZYGRC.
- AMP + diphosphate + myristoyl-CoA => ATP + CoA + myristate in the peroxisome. fatty-acid--CoA ligase (tetradecanoate) (reversible) (EC 6.2.1.3), encoded by C5DWJ0_ZYGRC.
- ATP + CoA + myristate => AMP + diphosphate + myristoyl-CoA in the peroxisome. fatty-acid--CoA ligase (tetradecanoate) (EC 6.2.1.3), encoded by C5DWJ0_ZYGRC.
- 3-oxotetradecanoyl-CoA + CoA => acetyl-CoA + lauroyl-CoA in the peroxisome. acetyl-CoA C-acyltransferase (lauroyl-CoA) (EC 2.3.1.16), encoded by C5DSG5_ZYGRC.
- lauroyl-CoA + oxygen => hydrogen peroxide + trans-dodec-2-enoyl-CoA in the peroxisome. acyl-CoA oxidase (dodecanoyl-CoA) (EC 1.3.3.6), encoded by C5E4S2_ZYGRC.
- AMP + diphosphate + lauroyl-CoA => ATP + CoA + laurate in the peroxisome. fatty-acid--CoA ligase (dodecanoate) (reversible) (EC 6.2.1.3), encoded by C5DWJ0_ZYGRC.
- ATP + CoA + laurate => AMP + diphosphate + lauroyl-CoA in the peroxisome. fatty-acid--CoA ligase (dodecanoate) (EC 6.2.1.3), encoded by C5DWJ0_ZYGRC.
- 3-oxodecanoyl-CoA + CoA => acetyl-CoA + octanoyl-CoA in the peroxisome. acetyl-CoA C-acyltransferase (octanoyl-CoA) (EC 2.3.1.16), encoded by C5DSG5_ZYGRC.
- octanoyl-CoA + oxygen => hydrogen peroxide + trans-oct-2-enoyl-CoA in the peroxisome. acyl-CoA oxidase (octanoyl-CoA) (EC 1.3.3.6), encoded by C5E4S2_ZYGRC.
- AMP + diphosphate + octanoyl-CoA => ATP + CoA + octanoate in the peroxisome. fatty-acid--CoA ligase (octanoate) (reversible) (EC 6.2.1.3), encoded by C5DWJ0_ZYGRC.
- ATP + CoA + octanoate => AMP + diphosphate + octanoyl-CoA in the peroxisome. fatty-acid--CoA ligase (octanoate) (EC 6.2.1.3), encoded by C5DWJ0_ZYGRC.
- 3-oxolauroyl-CoA + CoA => acetyl-CoA + decanoyl-CoA in the peroxisome. acetyl-CoA C-acyltransferase (decanoyl-CoA) (EC 2.3.1.16), encoded by C5DSG5_ZYGRC.
- decanoyl-CoA + oxygen => hydrogen peroxide + trans-dec-2-enoyl-CoA in the peroxisome. acyl-CoA oxidase (decanoyl-CoA) (EC 1.3.3.6), encoded by C5E4S2_ZYGRC.
- AMP + decanoyl-CoA + diphosphate => ATP + CoA + decanoate in the peroxisome. fatty-acid--CoA ligase (decanoate) (reversible) (EC 6.2.1.3), encoded by C5DWJ0_ZYGRC.
- ATP + CoA + decanoate => AMP + decanoyl-CoA + diphosphate in the peroxisome. fatty-acid--CoA ligase (decanoate) (EC 6.2.1.3), encoded by C5DWJ0_ZYGRC.
- glyoxylate + L-alanine => L-glycine + pyruvate in the cytoplasm. alanine glyoxylate aminotransferase (EC 2.6.1.44), encoded by C5DX89_ZYGRC.
- (R)-carnitine + acetyl-CoA => CoA + O-acetylcarnitine in the cytoplasm. carnitine O-acetyltransferase (EC 2.3.1.7), encoded by C5DPQ4_ZYGRC or C5DUV4_ZYGRC.
- CoA + O-acetylcarnitine => (R)-carnitine + acetyl-CoA in the mitochondrion. carnitine O-acetyltransferase (EC 2.3.1.7), encoded by C5DW60_ZYGRC.
- H2O + NAD => AMP + 2 H+ + NMN in the peroxisome. NAD diphosphatase (EC 3.6.1.22), encoded by C5DU24_ZYGRC.
- CoA + acetoacetyl-CoA => 2 acetyl-CoA in the peroxisome. acetyl-CoA C-acyltransferase (acetyl-CoA) (EC 2.3.1.16), encoded by C5DSG5_ZYGRC.
- CoA + 3-oxohexanoyl-CoA => acetyl-CoA + butanoyl-CoA in the peroxisome. acetyl-CoA C-acyltransferase (butanoyl-CoA) (EC 2.3.1.16), encoded by C5DSG5_ZYGRC.
- oxygen + butanoyl-CoA => hydrogen peroxide + but-2-enoyl-CoA in the peroxisome. acyl-CoA oxidase (butanoyl-CoA) (EC 1.3.3.6), encoded by C5E4S2_ZYGRC.
- CoA + 3-oxooctanoyl-CoA => acetyl-CoA + hexanoyl-CoA in the peroxisome. acetyl-CoA C-acyltransferase (hexanoyl-CoA) (EC 2.3.1.16), encoded by C5DSG5_ZYGRC.
- oxygen + hexanoyl-CoA => hydrogen peroxide + trans-hex-2-enoyl-CoA in the peroxisome. acyl-CoA oxidase (hexanoyl-CoA) (EC 1.3.3.6), encoded by C5E4S2_ZYGRC.
- CoA + 3-oxoicosanoyl-CoA => acetyl-CoA + stearoyl-CoA in the peroxisome. acetyl-CoA C-acyltransferase (stearoyl-CoA) (EC 2.3.1.16), encoded by C5DSG5_ZYGRC.
- oxygen + stearoyl-CoA => hydrogen peroxide + trans-octadec-2-enoyl-CoA in the peroxisome. acyl-CoA oxidase (octadecanoyl-CoA) (EC 1.3.3.6), encoded by C5E4S2_ZYGRC.
- AMP + diphosphate + stearoyl-CoA => ATP + CoA + stearate in the peroxisome. fatty-acid--CoA ligase (octadecanoate), peroxisome (reversible) (EC 6.2.1.3), encoded by C5DWJ0_ZYGRC.
- ATP + CoA + stearate => AMP + diphosphate + stearoyl-CoA in the peroxisome. fatty-acid--CoA ligase (octadecanoate), peroxisome (EC 6.2.1.3), encoded by C5DWJ0_ZYGRC.
- CoA + 3-oxodocosanoyl-CoA => acetyl-CoA + icosanoyl-CoA in the peroxisome. acetyl-CoA C-acyltransferase (icosanoyl-CoA) (EC 2.3.1.16), encoded by C5DSG5_ZYGRC.
- oxygen + icosanoyl-CoA => hydrogen peroxide + trans-icos-2-enoyl-CoA in the peroxisome. acyl-CoA oxidase (icosanoyl-CoA) (EC 1.3.3.6), encoded by C5E4S2_ZYGRC.
- CoA + 3-oxotetracosanoyl-CoA => acetyl-CoA + docosanoyl-CoA in the peroxisome. acetyl-CoA C-acyltransferase (docosanoyl-CoA) (EC 2.3.1.16), encoded by C5DSG5_ZYGRC.
- oxygen + docosanoyl-CoA => hydrogen peroxide + trans-docos-2-enoyl-CoA in the peroxisome. acyl-CoA oxidase (docosanoyl-CoA) (EC 1.3.3.6), encoded by C5E4S2_ZYGRC.
- CoA + 3-oxo-cis-hexadec-9-enoyl-CoA => acetyl-CoA + cis-tetradec-7-enoyl-CoA in the peroxisome. acetyl-CoA C-acyltransferase (cis-tetradec-7-enoyl-CoA) (EC 2.3.1.16), encoded by C5DSG5_ZYGRC.
- oxygen + cis-tetradec-7-enoyl-CoA => hydrogen peroxide + trans-2,cis-7-tetradecadienoyl-CoA in the peroxisome. acyl-CoA oxidase (cis-tetradec-7-enoyl-CoA) (EC 1.3.3.6), encoded by C5E4S2_ZYGRC.
- CoA + 3-oxo-cis-tetradec-7-enoyl-CoA => acetyl-CoA + cis-dodec-5-enoyl-CoA in the peroxisome. acetyl-CoA C-acyltransferase (cis-dodec-5-enoyl-CoA) (EC 2.3.1.16), encoded by C5DSG5_ZYGRC.
- oxygen + cis-dodec-5-enoyl-CoA => hydrogen peroxide + trans-2,cis-5-dodecadienoyl-CoA in the peroxisome. acyl-CoA oxidase (cis-dodec-5-enoyl-CoA) (EC 1.3.3.6), encoded by C5E4S2_ZYGRC.
- trans-2,cis-5-dodecadienoyl-CoA => trans-3,cis-5-dodecadienoyl-CoA in the peroxisome. delta3,delta2-enoyl-CoA isomerase (trans-2,cis-5-dodecadienoyl-CoA) (EC 5.3.3.8), encoded by C5DWF9_ZYGRC or C5DWF6_ZYGRC.
- CoA + 3-oxo-cis-dodec-5-enoyl-CoA => acetyl-CoA + cis-dec-3-enoyl-CoA in the peroxisome. acetyl-CoA C-acyltransferase (cis-dec-3-enoyl-CoA) (EC 2.3.1.16), encoded by C5DSG5_ZYGRC.
- cis-dec-3-enoyl-CoA => trans-dec-2-enoyl-CoA in the peroxisome. delta3,delta2-enoyl-CoA isomerase (cis-dec-3-enoyl-CoA) (EC 5.3.3.8), encoded by C5DWF9_ZYGRC or C5DWF6_ZYGRC.
- CoA + 3-oxo-cis-octadec-9-enoyl-CoA => acetyl-CoA + cis-hexadec-7-enoyl-CoA in the peroxisome. acetyl-CoA C-acyltransferase (cis-hexadec-7-enoyl-CoA) (EC 2.3.1.16), encoded by C5DSG5_ZYGRC.
- oxygen + cis-hexadec-7-enoyl-CoA => hydrogen peroxide + trans-2,cis-7-hexadecadienoyl-CoA in the peroxisome. acyl-CoA oxidase (cis-hexadec-7-enoyl-CoA) (EC 1.3.3.6), encoded by C5E4S2_ZYGRC.
- CoA + 3-oxo-cis-hexadec-7-enoyl-CoA => acetyl-CoA + cis-tetradec-5-enoyl-CoA in the peroxisome. acetyl-CoA C-acyltransferase (cis-tetradec-5-enoyl-CoA) (EC 2.3.1.16), encoded by C5DSG5_ZYGRC.
- oxygen + cis-tetradec-5-enoyl-CoA => hydrogen peroxide + trans-2,cis-5-tetradecadienoyl-CoA in the peroxisome. acyl-CoA oxidase (cis-tetradec-5-enoyl-CoA) (EC 1.3.3.6), encoded by C5E4S2_ZYGRC.
- trans-2,cis-5-tetradecadienoyl-CoA => trans-3,cis-5-tetradecadienoyl-CoA in the peroxisome. delta3,delta2-enoyl-CoA isomerase (trans-2,cis-5-tetradecadienoyl-CoA) (EC 5.3.3.8), encoded by C5DWF9_ZYGRC or C5DWF6_ZYGRC.
- CoA + 3-oxo-cis-tetradec-5-enoyl-CoA => acetyl-CoA + cis-dodec-3-enoyl-CoA in the peroxisome. acetyl-CoA C-acyltransferase (cis-dodec-3-enoyl-CoA) (EC 2.3.1.16), encoded by C5DSG5_ZYGRC.
- cis-dodec-3-enoyl-CoA => trans-dodec-2-enoyl-CoA in the peroxisome. delta3,delta2-enoyl-CoA isomerase (cis-dodec-3-enoyl-CoA) (EC 5.3.3.8), encoded by C5DWF9_ZYGRC or C5DWF6_ZYGRC.
- H+ + NADPH + trans-2,trans-4-dodecadienoyl-CoA => NADP(+) + trans-dodec-3-enoyl-CoA in the peroxisome. 2,4-dienoyl-CoA reductase (trans-2,trans-4-dodecadienoyl-CoA) (EC 1.3.1.34), encoded by C5DTP7_ZYGRC.
- isocitrate + NADP(+) => pmet_r_0661 in the peroxisome. isocitrate dehydrogenase (NADP+), peroxisomal (arm), encoded by ZYRO0E05016g or C5DRZ2_ZYGRC.
- 4.7646e-06 prot_C5E4D4 [cytoplasm] + pmet_r_0661 [peroxisome] => 2-oxoglutarate [peroxisome] + CO2 [peroxisome] + NADPH [peroxisome]. isocitrate dehydrogenase (NADP+), peroxisomal (No1), encoded by ZYRO0E05016g.
- 4.7646e-06 prot_C5DRZ2 [cytoplasm] + pmet_r_0661 [peroxisome] => 2-oxoglutarate [peroxisome] + CO2 [peroxisome] + NADPH [peroxisome]. isocitrate dehydrogenase (NADP+), peroxisomal (No2), encoded by C5DRZ2_ZYGRC.
- trans-dodec-3-enoyl-CoA => trans-dodec-2-enoyl-CoA in the peroxisome. delta3,delta2-enoyl-CoA isomerase (trans-dodec-3-enoyl-CoA) (EC 5.3.3.8), encoded by C5DWF9_ZYGRC or C5DWF6_ZYGRC.
- H+ + NADPH + trans-2,trans-4-tetradecadienoyl-CoA => NADP(+) + trans-tetradec-3-enoyl-CoA in the peroxisome. 2,4-dienoyl-CoA reductase (trans-2,trans-4-tetradecadienoyl-CoA) (EC 1.3.1.34), encoded by C5DTP7_ZYGRC.
- trans-tetradec-3-enoyl-CoA => trans-tetradec-2-enoyl-CoA in the peroxisome. delta3,delta2-enoyl-CoA isomerase (trans-tetradec-3-enoyl-CoA) (EC 5.3.3.8), encoded by C5DWF9_ZYGRC or C5DWF6_ZYGRC.
- ATP [cytoplasm] + H2O [cytoplasm] + lauroyl-CoA [cytoplasm] => ADP [cytoplasm] + H+ [cytoplasm] + lauroyl-CoA [peroxisome] + phosphate [cytoplasm]. fatty acyl-CoA transport via ABC system (C12:0), encoded by C5DS25_ZYGRC and C5DXQ8_ZYGRC.
- ATP [cytoplasm] + H2O [cytoplasm] + myristoyl-CoA [cytoplasm] => ADP [cytoplasm] + H+ [cytoplasm] + myristoyl-CoA [peroxisome] + phosphate [cytoplasm]. fatty acyl-CoA transport via ABC system (C14:0), encoded by C5DS25_ZYGRC and C5DXQ8_ZYGRC.
- ATP [cytoplasm] + H2O [cytoplasm] + palmitoyl-CoA [cytoplasm] => ADP [cytoplasm] + H+ [cytoplasm] + palmitoyl-CoA [peroxisome] + phosphate [cytoplasm]. fatty acyl-CoA transport via ABC system (C16:0), encoded by C5DS25_ZYGRC and C5DXQ8_ZYGRC.
- ATP [cytoplasm] + H2O [cytoplasm] + palmitoleoyl-CoA(4-) [cytoplasm] => ADP [cytoplasm] + H+ [cytoplasm] + phosphate [cytoplasm] + palmitoleoyl-CoA(4-) [peroxisome]. fatty acyl-CoA transport via ABC system (C16:1), encoded by C5DS25_ZYGRC and C5DXQ8_ZYGRC.
- oxygen + palmitoleoyl-CoA(4-) => hydrogen peroxide + trans-2,cis-9-hexadecadienoyl-CoA in the peroxisome. acyl-CoA oxidase (palmitoleoyl-CoA) (EC 1.3.3.6), encoded by C5E4S2_ZYGRC.
- AMP + diphosphate + palmitoleoyl-CoA(4-) => ATP + CoA + palmitoleate in the peroxisome. fatty-acid--CoA ligase (hexadecenoate), peroxisome (reversible) (EC 6.2.1.3), encoded by C5DWJ0_ZYGRC.
- ATP + CoA + palmitoleate => AMP + diphosphate + palmitoleoyl-CoA(4-) in the peroxisome. fatty-acid--CoA ligase (hexadecenoate), peroxisome (EC 6.2.1.3), encoded by C5DWJ0_ZYGRC.
- ATP [cytoplasm] + H2O [cytoplasm] + stearoyl-CoA [cytoplasm] => ADP [cytoplasm] + H+ [cytoplasm] + phosphate [cytoplasm] + stearoyl-CoA [peroxisome]. fatty acyl-CoA transport via ABC system (C18:0), encoded by C5DS25_ZYGRC and C5DXQ8_ZYGRC.
- ATP [cytoplasm] + H2O [cytoplasm] + oleoyl-CoA [cytoplasm] => ADP [cytoplasm] + H+ [cytoplasm] + oleoyl-CoA [peroxisome] + phosphate [cytoplasm]. fatty acyl-CoA transport via ABC system (C18:1), encoded by C5DS25_ZYGRC and C5DXQ8_ZYGRC.
- oleoyl-CoA + oxygen => hydrogen peroxide + trans-2,cis-9-octadecadienoyl-CoA in the peroxisome. acyl-CoA oxidase (oleoyl-CoA) (EC 1.3.3.6), encoded by C5E4S2_ZYGRC.
- AMP + diphosphate + oleoyl-CoA => ATP + CoA + oleate in the peroxisome. fatty-acid--CoA ligase (octadecenoate), peroxisome (reversible) (EC 6.2.1.3), encoded by C5DWJ0_ZYGRC.
- ATP + CoA + oleate => AMP + diphosphate + oleoyl-CoA in the peroxisome. fatty-acid--CoA ligase (octadecenoate), peroxisome (EC 6.2.1.3), encoded by C5DWJ0_ZYGRC.
- ATP [cytoplasm] + H2O [cytoplasm] + icosanoyl-CoA [cytoplasm] => ADP [cytoplasm] + H+ [cytoplasm] + phosphate [cytoplasm] + icosanoyl-CoA [peroxisome]. fatty acyl-CoA transport via ABC system (C20:0), encoded by C5DS25_ZYGRC and C5DXQ8_ZYGRC.
- ATP [cytoplasm] + H2O [cytoplasm] + docosanoyl-CoA [cytoplasm] => ADP [cytoplasm] + H+ [cytoplasm] + phosphate [cytoplasm] + docosanoyl-CoA [peroxisome]. fatty acyl-CoA transport via ABC system (C22:0), encoded by C5DS25_ZYGRC and C5DXQ8_ZYGRC.
- ATP [cytoplasm] + H2O [cytoplasm] + tetracosanoyl-CoA [cytoplasm] => ADP [cytoplasm] + H+ [cytoplasm] + phosphate [cytoplasm] + tetracosanoyl-CoA [peroxisome]. fatty acyl-CoA transport via ABC system (C24:0), encoded by C5DS25_ZYGRC and C5DXQ8_ZYGRC.
- ATP [cytoplasm] + H2O [cytoplasm] + hexacosanoyl-CoA [cytoplasm] => ADP [cytoplasm] + H+ [cytoplasm] + hexacosanoyl-CoA [peroxisome] + phosphate [cytoplasm]. fatty acyl-CoA transport via ABC system (C26:0), encoded by C5DS25_ZYGRC and C5DXQ8_ZYGRC.
- hexacosanoyl-CoA + oxygen => hydrogen peroxide + trans-hexacos-2-enoyl-CoA in the peroxisome. acyl-CoA oxidase (hexacosanoyl-CoA) (EC 1.3.3.6), encoded by C5E4S2_ZYGRC.
- 2 hydrogen peroxide => pmet_r_0255 in the cytoplasm. catalase (arm), encoded by ZYRO0C17842g or ZYRO0G22462g.
- pmet_r_0255 + 2.0129e-05 prot_C5DUL9 => 2 H2O + oxygen in the cytoplasm. catalase (No1), encoded by ZYRO0C17842g.
- pmet_r_0255 + 2.0129e-05 prot_C5E1N5 => 2 H2O + oxygen in the cytoplasm. catalase (No2), encoded by ZYRO0G22462g.
- 2 hydrogen peroxide => pmet_r_0256 in the peroxisome. catalase (arm), encoded by C5DXX0_ZYGRC or ZYRO0E10318g or ZYRO0E10318g.
- pmet_r_0256 [peroxisome] + 2.2222e-09 prot_C5DXX0 [cytoplasm] => 2 H2O [peroxisome] + oxygen [peroxisome]. catalase (No1), encoded by C5DXX0_ZYGRC.
- pmet_r_0256 [peroxisome] + 2.2222e-09 prot_C5E502 [cytoplasm] => 2 H2O [peroxisome] + oxygen [peroxisome]. catalase (No2), encoded by ZYRO0E10318g.
- isocitrate + NADP(+) => pmet_r_0659 in the cytoplasm. isocitrate dehydrogenase (NADP) (arm), encoded by ZYRO0E05016g or C5DRZ2_ZYGRC.
- pmet_r_0659 + 4.7646e-06 prot_C5E4D4 => 2-oxoglutarate + CO2 + NADPH in the cytoplasm. isocitrate dehydrogenase (NADP) (No1), encoded by ZYRO0E05016g.
- pmet_r_0659 + 4.7646e-06 prot_C5DRZ2 => 2-oxoglutarate + CO2 + NADPH in the cytoplasm. isocitrate dehydrogenase (NADP) (No2), encoded by C5DRZ2_ZYGRC.
- (R)-mevalonate + ATP + 1.2684e-05 prot_C5DY09 => (R)-5-phosphomevalonic acid + ADP + H+ in the cytoplasm. mevalonate kinase (atp) (No1), encoded by C5DY09_ZYGRC.
- (R)-mevalonate + CTP + 1.2684e-05 prot_C5DY09 => (R)-5-phosphomevalonic acid + CDP + H+ in the cytoplasm. mevalonate kinase (ctp) (No1), encoded by C5DY09_ZYGRC.
- (R)-mevalonate + GTP + 1.2684e-05 prot_C5DY09 => (R)-5-phosphomevalonic acid + GDP + H+ in the cytoplasm. mevalonate kinase (gtp) (No1), encoded by C5DY09_ZYGRC.
- (R)-mevalonate + UTP + 1.2684e-05 prot_C5DY09 => (R)-5-phosphomevalonic acid + H+ + UDP in the cytoplasm. mevalonate kinase (UTP) (No1), encoded by C5DY09_ZYGRC.
- isocitrate + NADP(+) => pmet_r_2131 in the mitochondrion. isocitrate dehydrogenase (arm), encoded by ZYRO0E05016g or C5DRZ2_ZYGRC.
- 4.7646e-06 prot_C5E4D4 [cytoplasm] + pmet_r_2131 [mitochondrion] => 2-oxoglutarate [mitochondrion] + CO2 [mitochondrion] + NADPH [mitochondrion]. isocitrate dehydrogenase (No1), encoded by ZYRO0E05016g.
- 4.7646e-06 prot_C5DRZ2 [cytoplasm] + pmet_r_2131 [mitochondrion] => 2-oxoglutarate [mitochondrion] + CO2 [mitochondrion] + NADPH [mitochondrion]. isocitrate dehydrogenase (No2), encoded by C5DRZ2_ZYGRC.
- CoA + ATP + laurate => lauroyl-CoA + AMP + diphosphate in the endoplasmic reticulum membrane. fatty-acid--CoA ligase (dodecanoate), ER membrane (EC 6.2.1.3), encoded by C5DYF9_ZYGRC.
- lauroyl-CoA + AMP + diphosphate => CoA + ATP + laurate in the endoplasmic reticulum membrane. fatty-acid--CoA ligase (dodecanoate), ER membrane (reversible) (EC 6.2.1.3), encoded by C5DYF9_ZYGRC.
- CoA + ATP + myristate => myristoyl-CoA + AMP + diphosphate in the endoplasmic reticulum membrane. fatty-acid--CoA ligase (tetradecanoate), ER membrane (EC 6.2.1.3), encoded by C5DYF9_ZYGRC.
- myristoyl-CoA + AMP + diphosphate => CoA + ATP + myristate in the endoplasmic reticulum membrane. fatty-acid--CoA ligase (tetradecanoate), ER membrane (reversible) (EC 6.2.1.3), encoded by C5DYF9_ZYGRC.
- CoA + ATP + palmitate => palmitoyl-CoA + AMP + diphosphate in the endoplasmic reticulum membrane. fatty-acid--CoA ligase (hexadecanoate), ER membrane (EC 6.2.1.3), encoded by C5DYF9_ZYGRC.
- palmitoyl-CoA + AMP + diphosphate => CoA + ATP + palmitate in the endoplasmic reticulum membrane. fatty-acid--CoA ligase (hexadecanoate), ER membrane (reversible) (EC 6.2.1.3), encoded by C5DYF9_ZYGRC.
- CoA + ATP + palmitoleate => palmitoleoyl-CoA(4-) + AMP + diphosphate in the endoplasmic reticulum membrane. fatty-acid--CoA ligase (hexadecenoate), ER membrane (EC 6.2.1.3), encoded by C5DYF9_ZYGRC.
- palmitoleoyl-CoA(4-) + AMP + diphosphate => CoA + ATP + palmitoleate in the endoplasmic reticulum membrane. fatty-acid--CoA ligase (hexadecenoate), ER membrane (reversible) (EC 6.2.1.3), encoded by C5DYF9_ZYGRC.
- CoA + ATP + stearate => stearoyl-CoA + AMP + diphosphate in the endoplasmic reticulum membrane. fatty-acid--CoA ligase (octadecanoate), ER membrane (EC 6.2.1.3), encoded by C5DYF9_ZYGRC.
- stearoyl-CoA + AMP + diphosphate => CoA + ATP + stearate in the endoplasmic reticulum membrane. fatty-acid--CoA ligase (octadecanoate), ER membrane (reversible) (EC 6.2.1.3), encoded by C5DYF9_ZYGRC.
- CoA + ATP + oleate => oleoyl-CoA + AMP + diphosphate in the endoplasmic reticulum membrane. fatty-acid--CoA ligase (octadecenoate), ER membrane (EC 6.2.1.3), encoded by C5DYF9_ZYGRC.
- oleoyl-CoA + AMP + diphosphate => CoA + ATP + oleate in the endoplasmic reticulum membrane. fatty-acid--CoA ligase (octadecenoate), ER membrane (reversible) (EC 6.2.1.3), encoded by C5DYF9_ZYGRC.
- CoA + ATP + laurate => diphosphate + AMP + lauroyl-CoA in the lipid particle. fatty-acid--CoA ligase (dodecanoate), lipid particle (EC 6.2.1.3), encoded by C5DYF9_ZYGRC.
- diphosphate + AMP + lauroyl-CoA => CoA + ATP + laurate in the lipid particle. fatty-acid--CoA ligase (dodecanoate), lipid particle (reversible) (EC 6.2.1.3), encoded by C5DYF9_ZYGRC.
- CoA + ATP + myristate => diphosphate + AMP + myristoyl-CoA in the lipid particle. fatty-acid--CoA ligase (tetradecanoate), lipid particle (EC 6.2.1.3), encoded by C5DYF9_ZYGRC.
- diphosphate + AMP + myristoyl-CoA => CoA + ATP + myristate in the lipid particle. fatty-acid--CoA ligase (tetradecanoate), lipid particle (reversible) (EC 6.2.1.3), encoded by C5DYF9_ZYGRC.
- CoA + ATP + palmitate => diphosphate + AMP + palmitoyl-CoA in the lipid particle. fatty-acid--CoA ligase (hexadecanoate), lipid particle (EC 6.2.1.3), encoded by C5DYF9_ZYGRC.
- diphosphate + AMP + palmitoyl-CoA => CoA + ATP + palmitate in the lipid particle. fatty-acid--CoA ligase (hexadecanoate), lipid particle (reversible) (EC 6.2.1.3), encoded by C5DYF9_ZYGRC.
- CoA + ATP + palmitoleate => diphosphate + AMP + palmitoleoyl-CoA(4-) in the lipid particle. fatty-acid--CoA ligase (hexadecenoate), lipid particle (EC 6.2.1.3), encoded by C5DYF9_ZYGRC.
- diphosphate + AMP + palmitoleoyl-CoA(4-) => CoA + ATP + palmitoleate in the lipid particle. fatty-acid--CoA ligase (hexadecenoate), lipid particle (reversible) (EC 6.2.1.3), encoded by C5DYF9_ZYGRC.
- CoA + ATP + stearate => diphosphate + AMP + stearoyl-CoA in the lipid particle. fatty-acid--CoA ligase (octadecanoate), lipid particle (EC 6.2.1.3), encoded by C5DYF9_ZYGRC.
- diphosphate + AMP + stearoyl-CoA => CoA + ATP + stearate in the lipid particle. fatty-acid--CoA ligase (octadecanoate), lipid particle (reversible) (EC 6.2.1.3), encoded by C5DYF9_ZYGRC.
- CoA + ATP + oleate => diphosphate + AMP + oleoyl-CoA in the lipid particle. fatty-acid--CoA ligase (octadecenoate), lipid particle (EC 6.2.1.3), encoded by C5DYF9_ZYGRC.
- diphosphate + AMP + oleoyl-CoA => CoA + ATP + oleate in the lipid particle. fatty-acid--CoA ligase (octadecenoate), lipid particle (reversible) (EC 6.2.1.3), encoded by C5DYF9_ZYGRC.
- ATP + CoA + arachidate => AMP + diphosphate + icosanoyl-CoA in the cell envelope. fatty-acid--CoA ligase (arachidate), cell envelope (EC 6.2.1.3), encoded by C5DYF9_ZYGRC.
- AMP + diphosphate + icosanoyl-CoA => ATP + CoA + arachidate in the cell envelope. fatty-acid--CoA ligase (arachidate), cell envelope (reversible) (EC 6.2.1.3), encoded by C5DYF9_ZYGRC.
- ATP + CoA + behenate => AMP + diphosphate + docosanoyl-CoA in the cell envelope. fatty-acid--CoA ligase (behenate), cell envelope (EC 6.2.1.3), encoded by C5DYF9_ZYGRC.
- AMP + diphosphate + docosanoyl-CoA => ATP + CoA + behenate in the cell envelope. fatty-acid--CoA ligase (behenate), cell envelope (reversible) (EC 6.2.1.3), encoded by C5DYF9_ZYGRC.
- ATP + CoA + lignoceric acid => AMP + diphosphate + tetracosanoyl-CoA in the cell envelope. fatty-acid--CoA ligase (lignoceric acid), cell envelope (EC 6.2.1.3), encoded by C5DYF9_ZYGRC.
- AMP + diphosphate + tetracosanoyl-CoA => ATP + CoA + lignoceric acid in the cell envelope. fatty-acid--CoA ligase (lignoceric acid), cell envelope (reversible) (EC 6.2.1.3), encoded by C5DYF9_ZYGRC.
- ATP + CoA + cerotic acid => AMP + diphosphate + hexacosanoyl-CoA in the cell envelope. fatty-acid--CoA ligase (cerotic acid), cell envelope (EC 6.2.1.3), encoded by C5DYF9_ZYGRC.
- AMP + diphosphate + hexacosanoyl-CoA => ATP + CoA + cerotic acid in the cell envelope. fatty-acid--CoA ligase (cerotic acid), cell envelope (reversible) (EC 6.2.1.3), encoded by C5DYF9_ZYGRC.